One subsystem of EMBL GEMs Kordia zhangzhouensis MCCC 1A00726, a genome-scale metabolic model of Kordia zhangzhouensis MCCC 1A00726: 10 reactions and 5 genes.
The model file names no subsystems; reactions are grouped by the subsystem or pathway that their identifiers have in BiGG, VMH, KEGG or MetaCyc, so a group may be only a fragment of its pathway.

1. FASm220
   3 H+ + (S)-Methylmalonyl-CoA + 2 Nicotinamide adenine dinucleotide phosphate - reduced + Arachidic acid => CO2 + Coenzyme A + H2O + 2 Nicotinamide adenine dinucleotide phosphate + Methyl behenic acid  (cytosol)
   Genes: WP_082106625.1

2. FASm240
   3 H+ + (S)-Methylmalonyl-CoA + 2 Nicotinamide adenine dinucleotide phosphate - reduced + Methyl behenic acid => CO2 + Coenzyme A + H2O + 2 Nicotinamide adenine dinucleotide phosphate + Dimethyl lignoceric acid  (cytosol)
   Genes: WP_082106625.1

3. FASm260
   3 H+ + (S)-Methylmalonyl-CoA + 2 Nicotinamide adenine dinucleotide phosphate - reduced + Dimethyl lignoceric acid => CO2 + Coenzyme A + H2O + 2 Nicotinamide adenine dinucleotide phosphate + Tri-methyl hexacosanoate  (cytosol)
   Genes: WP_082106625.1

4. FASm280
   3 H+ + (S)-Methylmalonyl-CoA + 2 Nicotinamide adenine dinucleotide phosphate - reduced + Tri-methyl hexacosanoate => CO2 + Coenzyme A + H2O + 2 Nicotinamide adenine dinucleotide phosphate + Tetra-methyl octacosanoate  (cytosol)
   Genes: WP_082106625.1

5. PDIMAS
   2 H+ + 2 Tetra-methyl octacosanoate + Phthiocerol A => 2 H2O + Phthiocerol dimycocerosate A (Mtb)  (cytosol)

6. GGLUCT2
   5 L Glutamyl L alanine => L-Alanine + 5-Oxoproline  (cytosol)

7. PREPTHS
   14 H+ + 2 Malonyl-CoA + 2 (S)-Methylmalonyl-CoA + 10 Nicotinamide adenine dinucleotide phosphate - reduced + Eicosanoyl-ACP (n-C20:0) => 2 CO2 + 4 Coenzyme A + 5 H2O + 10 Nicotinamide adenine dinucleotide phosphate + Phthiocerol precursor bound ACP  (cytosol)
   Genes: WP_046744419.1 and WP_046744429.1 and WP_046744446.1 and WP_046744594.1

8. PREPHACPH
   H2O + Phthiocerol precursor bound ACP => Acyl carrier protein + H+ + Phthiocerol precursor  (cytosol)

9. PHTHDLS
   H+ + Phthiocerol precursor => CO2 + Phthiodolone  (cytosol)

10. PHTHS
   S-Adenosyl-L-methionine + Nicotinamide adenine dinucleotide phosphate - reduced + Phthiodolone => S-Adenosyl-L-homocysteine + Nicotinamide adenine dinucleotide phosphate + Phthiocerol A  (cytosol)

Genes: WP_082106625.1, WP_046744419.1, WP_046744429.1, WP_046744446.1, WP_046744594.1

Subsystem: Membrane Metabolism